Isoleucine, leucine, valine biosynthesis in Candidatus Pelagisphaera phototrophica

Genome GCF_014529625.1 (Verrucomicrobiota); 11 of 11 orthologous groups present.

- IlvA, Threonine deaminase (COG1171; EC 4.3.1.19): GA004_RS00850 (WP_283395392.1, 514 aa)
- IlvB, Acetolactate synthase large subunit (COG0028; EC 2.2.1.6): GA004_RS08875 (WP_283393499.1, 588 aa)
- IlvH, Acetolactate synthase small subunit (COG0440; EC 2.2.1.6): GA004_RS16765 (WP_283395028.1, 156 aa)
- IlvC, Ketol-acid reductoisomerase (COG0059; EC 1.1.1.86): GA004_RS13270 (WP_283394355.1, 493 aa)
- IlvD, Dihydroxyacid dehydratase (COG0129; EC 4.2.1.9): GA004_RS00765 (WP_283395378.1, 646 aa), GA004_RS08480 (WP_283396895.1, 568 aa), GA004_RS11595 (WP_283394028.1, 599 aa)
- LeuA, Isopropylmalate synthase (COG0119; EC 2.3.3.13): GA004_RS11340 (WP_283393977.1, 558 aa), GA004_RS16940 (WP_283395061.1, 408 aa), GA004_RS17085 (WP_283395090.1, 526 aa)
- LeuC, 3-isopropylmalate dehydratase large subunit (COG0065; EC 4.2.1.33): GA004_RS15170 (WP_283394725.1, 474 aa)
- LeuD, 3-isopropylmalate dehydratase small subunit (COG0066; EC 4.2.1.33): GA004_RS15165 (WP_283394724.1, 200 aa)
- IlvE, Branched-chain amino acid aminotransferase (COG0115; EC 2.6.1.42): GA004_RS00625 (WP_283395350.1, 280 aa), GA004_RS06825 (WP_283396569.1, 289 aa), GA004_RS12805 (WP_283394264.1, 307 aa)
- AspB, Alanine aminotransferase (COG0436; EC 2.6.1.2): GA004_RS05815 (WP_283396367.1, 407 aa), GA004_RS16725 (WP_283395020.1, 401 aa), GA004_RS17360 (WP_283395144.1, 397 aa)
- TyrB, Aromatic amino acid transferase (COG1448; EC 2.6.1.57): GA004_RS02195 (WP_283395656.1, 399 aa)
